Valine, leucine and isoleucine biosynthesis in Acinetobacter bereziniae
Subsystem of 106648.100 (emmamglass/ProbioticsAndWomensHealth), a genome-scale metabolic model of Acinetobacter bereziniae. It holds 17 reactions and 13 genes.
The model file names no subsystems; reactions are grouped by the subsystem or pathway that their identifiers have in BiGG, VMH, KEGG or MetaCyc, so a group may be only a fragment of its pathway.
Identifiers like aber:BSR55_18840 are KEGG genes, often of other species, which seem to stand in for this genome's matching genes.

- 3-Isopropylmalate + NAD <=> 2-isopropyl-3-oxosuccinate + NADH + H+ in the cytosol. (2R,3S)-3-isopropylmalate:NAD+ oxidoreductase (EC 1.1.1.85), encoded by aber:BSR55_18840.
- D-Citramalate <=> H2O + Citraconate in the cytosol. (R)-2-Methylmalate Hydro-Lyase (EC 4.2.1.35), encoded by aber:BSR55_18855 or aber:BSR55_18850.
- Citraconate + H2O <=> D-erythro-3-Methylmalate in the cytosol. 2-methylmaleate hydratase, encoded by aber:BSR55_18855 or aber:BSR55_18850.
- D-erythro-3-Methylmalate + NAD => 2-Oxobutyrate + NADH + CO2 in the cytosol. (2R,3S)-3-methylmalate:NAD+ oxidoreductase (EC 1.1.1.85), encoded by aber:BSR55_18840.
- Pyruvate + H+ + 2-Oxobutyrate <=> CO2 + 2-Aceto-2-hydroxybutanoate in the cytosol. Acetolactate Synthase (EC 2.2.1.6), encoded by aber:BSR55_02825 or ads:FPL17_02595 or aber:BSR55_02830.
- 2-Aceto-2-hydroxybutanoate <=> (R)-3-Hydroxy-3-methyl-2-oxopentanoate in the cytosol. (S)-2-Aceto-2-hydroxybutanoate:NADP+ oxidoreductase (isomerizing) (EC 1.1.1.86, 5.4.99.3), encoded by aber:BSR55_02835.
- NADP + 2,3-Dihydroxy-3-methylvalerate <=> NADPH + H+ + (R)-3-Hydroxy-3-methyl-2-oxopentanoate in the cytosol. (R)-2,3-Dihydroxy-3-methylpentanoate:NADP+ oxidoreductase (EC 1.1.1.86), encoded by aber:BSR55_02835.
- 3-Isopropylmalate <=> H2O + 2-Isopropylmaleate in the cytosol. Isopropylmalate Isomerase (EC 4.2.1.33), encoded by aber:BSR55_18855 or aber:BSR55_18850.
- 2-Isopropylmalate <=> 2-Isopropylmaleate + H2O in the cytosol. Isopropylmalate Isomerase (EC 4.2.1.33), encoded by aber:BSR55_18855 or aber:BSR55_18850.
- 2,3-Dihydroxy-3-methylvalerate => H2O + 3MOP in the cytosol. Dihydroxy-Acid Dehydratase (EC 4.2.1.9), encoded by aber:BSR55_21050.
- NADP + 2,3-Dihydroxy-isovalerate <=> NADPH + H+ + 2-Oxo-3-hydroxyisovalerate in the cytosol. (R)-2,3-Dihydroxy-3-methylbutanoate:NADP+ oxidoreductase (EC 1.1.1.86), encoded by aber:BSR55_02835.
- (2S)-2-hydroxy-2-methyl-3-oxobutanoate <=> 2-Oxo-3-hydroxyisovalerate in the cytosol. (S)-2-Acetolactate methylmutase (EC 1.1.1.86, 5.4.99.3), encoded by aber:BSR55_02835.
- 2 Pyruvate + H+ => CO2 + (2S)-2-hydroxy-2-methyl-3-oxobutanoate in the cytosol. (S)-2-acetolactate pyruvate-lyase (carboxylating) (EC 2.2.1.6, 4.1.3.18), encoded by aber:BSR55_02825 or ads:FPL17_02595 or aber:BSR55_02830.
- (2S)-2-hydroxy-2-methyl-3-oxobutanoate + NADPH + H+ <=> NADP + (2R)-2,3-dihydroxy-3-methylbutanoate in the cytosol. (R)-2,3-Dihydroxy-3-methylbutanoate:NADP+ oxidoreductase (isomerizing) (EC 1.1.1.86), encoded by aber:BSR55_02835.
- (2R)-2,3-dihydroxy-3-methylbutanoate => H2O + 3-Methyl-2-oxobutanoate in the cytosol. (R)-2,3-Dihydroxy-3-methylbutanoate hydro-lyase (EC 4.2.1.9), encoded by aber:BSR55_21050.
- H2O + Acetyl-CoA + 3-Methyl-2-oxobutanoate => CoA + H+ + 2-Isopropylmalate in the cytosol. 2-Isopropylmalate Synthase (EC 2.3.3.13, 4.1.3.12), encoded by aber:BSR55_17755 or puf:UFO1_2312 or csci:HDCHBGLK_03218.
- L-Valine + Pyruvate <=> L-Alanine + 3-Methyl-2-oxobutanoate in the cytosol. Valine--Pyruvate Aminotransferase (EC 2.6.1.66), encoded by aber:BSR55_09020 or lhk:LHK_02491.